Organism: Catellatospora IY07-71, genome GCF_018326265.1 (Actinomycetota); 4 of 4 orthologous groups of one pathway present.

- ProB, Glutamate 5-kinase (COG0263; EC 2.7.2.11): CS0771_RS04000 (WP_212839818.1, 371 aa)
  L-glutamate + ATP = L-glutamyl 5-phosphate + ADP
- ProA, Gamma-glutamyl phosphate reductase (COG0014; EC 1.2.1.41): CS0771_RS04005 (WP_212839819.1, 414 aa)
  L-glutamate 5-semialdehyde + phosphate + NADP(+) = L-glutamyl 5-phosphate + NADPH + H(+)
- ProC, Pyrroline-5-carboxylate reductase (COG0345; EC 1.5.1.2): CS0771_RS36795 (WP_212845253.1, 268 aa)
  (1) L-proline + NAD(+) = (S)-1-pyrroline-5-carboxylate + NADH + 2 H(+). (2) L-proline + NADP(+) = (S)-1-pyrroline-5-carboxylate + NADPH + 2 H(+)
- OCDMu, Ornithine cyclodeaminase (COG2423; EC 4.3.1.12): CS0771_RS14815 (WP_212841506.1, 306 aa), CS0771_RS16095 (WP_212841741.1, 336 aa), CS0771_RS21800 (WP_212842716.1, 313 aa)
  L-ornithine = L-proline + NH4(+)

Pathway or system: Proline biosynthesis.
